Vancomycin resistance - Candidatus Francisella endociliophora
KEGG pathway frf01502
Organism: Candidatus Francisella endociliophora (Prokaryotes > Bacteria > other Gammaproteobacteria > Francisella)
Genes are placed on KEGG's reference pathway by orthology. The organism may not use every step.
Only part of this genome's gene assignments is listed here.
Class: Human Diseases > Drug resistance: antimicrobial

## Genes
- alr (LO80_09310): alanine racemase [K01775; EC 5.1.1.1]
